Organism: Psychrobacillus lasiicapitis. Proteins placed by automatic annotation (unreviewed entries).

Sub-pathway: 2-oxobutanoate from L-threonine
Step 1 of 1: threonine ammonia-lyase (EC 4.3.1.19). Genes: ilvA (FG382_01665, A0A544THK7)
  L-threonine = 2-oxobutanoate + NH4(+) [RHEA:22108]

Sub-pathway: L-isoleucine from 2-oxobutanoate
Step 1 of 4: acetolactate synthase (EC 2.2.1.6). Genes: ilvN (FG382_03245, A0A544TE53), ilvB (FG382_03240, A0A544TFA5)
  2 pyruvate + H(+) = (2S)-2-acetolactate + CO2 [RHEA:25249]
Step 2 of 4: ketol-acid reductoisomerase (NADP(+)) (EC 1.1.1.86); ketol-acid reductoisomerase [NAD(P)(+)] (EC 1.1.1.383). Genes: ilvC (FG382_03250, A0A544TE38)
  (2R)-2,3-dihydroxy-3-methylbutanoate + NADP(+) = (2S)-2-acetolactate + NADPH + H(+) [RHEA:22068]
  (2R,3R)-2,3-dihydroxy-3-methylpentanoate + NADP(+) = (S)-2-ethyl-2-hydroxy-3-oxobutanoate + NADPH + H(+) [RHEA:13493]
Step 3 of 4: dihydroxy-acid dehydratase (EC 4.2.1.9). Genes: ilvD (FG382_03235, A0A544TEC3)
  (2R)-2,3-dihydroxy-3-methylbutanoate = 3-methyl-2-oxobutanoate + H2O [RHEA:24809]
  (2R,3R)-2,3-dihydroxy-3-methylpentanoate = (S)-3-methyl-2-oxopentanoate + H2O [RHEA:27694]
Step 4 of 4: branched-chain-amino-acid transaminase (EC 2.6.1.42). Genes: FG382_14055 (A0A544T2P7)
  L-leucine + 2-oxoglutarate = 4-methyl-2-oxopentanoate + L-glutamate [RHEA:18321]
  L-valine + 2-oxoglutarate = 3-methyl-2-oxobutanoate + L-glutamate [RHEA:24813]
  L-isoleucine + 2-oxoglutarate = (S)-3-methyl-2-oxopentanoate + L-glutamate [RHEA:24801]

Pathway: L-isoleucine biosynthesis (amino-acid biosynthesis) in Psychrobacillus lasiicapitis.
